spermine and spermidine degradation II in Chordaria linearis
Subsystem of 16bestgem Chordaria linearis, a genome-scale metabolic model of Chordaria linearis. It holds 5 reactions and 1 gene.

1. Spermidine:(acceptor) oxidoreductase
   spermidine + dioxygen + H2O -> propane-1,3-diamine + 4-aminobutanal + hydrogen peroxide  (cytosol)
   Genes: C_linearis_contig30_8067_1

2. rxn05118
   4-aminobutanal <-> 1-pyrroline + H2O  (cytosol)

3. RXN-6421
   spermine + dioxygen + H2O -> N-(3-aminopropyl)-4-aminobutanal + propane-1,3-diamine + hydrogen peroxide  (cytosol)
   Genes: C_linearis_contig30_8067_1

4. RXN-6424
   N-(3-aminopropyl)-4-aminobutanal -> 1-(3-aminopropyl)-pyrrolinium + H2O  (cytosol)

5. RXN-6425
   1-(3-aminopropyl)-pyrrolinium -> H+ + 1,5-diazabicyclononane  (cytosol)